Cell cycle organisation > cytokinesis > preprophase microtubule organization > TON1-TRM-PP2A (TTP) preprophase band formation complex > PP2A-phosphatase regulatory component TON2/FASS
Oryza sativa ssp. indica, MapMan bin assignment (PLAZA 5.0)

Identifier: 13.4.1.2.5
Parent bin: Cell cycle organisation > cytokinesis > preprophase microtubule organization > TON1-TRM-PP2A (TTP) preprophase band formation complex

Genes assigned to this bin (1):
- OsR498G0509740100.01
